DUMP biosynthesis in Janthinobacterium violaceinigrum

Class: Pyrimidine metabolism. Proteins placed by automatic annotation (unreviewed entries).

Sub-pathway: dUMP from dCTP (dUTP route)
Step 1 of 2: dCTP deaminase (EC 3.5.4.13). Genes: dcd (GCN75_23685, A0A6I1I158)
  dCTP + H2O + H(+) = dUTP + NH4(+) [RHEA:22680]
Step 2 of 2: dUTP diphosphatase (EC 3.6.1.23). Genes: dut (GCN75_26515, A0A6I1HSA6)
  dUTP + H2O = dUMP + diphosphate + H(+) [RHEA:10248]
